L-methionine biosynthesis via salvage pathway in Bermanella marisrubri

Class: Amino-acid biosynthesis. Proteins placed by automatic annotation (unreviewed entries).

Sub-pathway: L-methionine from S-methyl-5-thio-alpha-D-ribose 1-phosphate
Step 1 of 6: S-methyl-5-thioribose-1-phosphate isomerase (EC 5.3.1.23). Genes: mtnA (RED65_14032, Q1N0Y8)
  5-(methylsulfanyl)-alpha-D-ribose 1-phosphate = 5-(methylsulfanyl)-D-ribulose 1-phosphate [RHEA:19989]
  5-deoxy-alpha-D-ribose 1-phosphate = 5-deoxy-D-ribulose 1-phosphate [RHEA:61296]
